Organism: Oryza alta
Source: MapMan bin assignment (PLAZA 5.0)

Genes assigned to this bin (34):
GWHGAZTO000243, GWHGAZTO001836, GWHGAZTO005263, GWHGAZTO009552, GWHGAZTO021878, GWHGAZTO023408, GWHGAZTO023896, GWHGAZTO026786, GWHGAZTO031486, GWHGAZTO032879, GWHGAZTO033747, GWHGAZTO034035, GWHGAZTO034038, GWHGAZTO034053, GWHGAZTO034054, GWHGAZTO036707, GWHGAZTO038922, GWHGAZTO040304, GWHGAZTO041181, GWHGAZTO042039, GWHGAZTO045525, GWHGAZTO053322, GWHGAZTO054235, GWHGAZTO057611, GWHGAZTO061844,
GWHGAZTO074058, GWHGAZTO076679, GWHGAZTO081909, GWHGAZTO082742, GWHGAZTO082986, GWHGAZTO082988, GWHGAZTO085612, GWHGAZTO087600, GWHGAZTO089729

MapMan bin: Protein modification > phosphorylation > TKL protein kinase superfamily > protein kinase (CrlRLK1)
Identifier: 18.4.1.16
Parent bin: Protein modification > phosphorylation > TKL protein kinase superfamily
